Organism: Peptococcus niger. Proteins placed by automatic annotation (unreviewed entries).

Sub-pathway: L-homocysteine from S-adenosyl-L-homocysteine
Step 1 of 1: adenosylhomocysteinase (EC 3.13.2.1). Genes: SAMN04489866_102238 (A0A1G6TVM2)
  S-adenosyl-L-homocysteine + H2O = L-homocysteine + adenosine [RHEA:21708]

Pathway: L-homocysteine biosynthesis (amino-acid biosynthesis) in Peptococcus niger.
